Entner-Doudoroff pathway in Rubrivivax gelatinosus IL144

Class: Carbohydrate metabolism. Proteins placed by automatic annotation (unreviewed entries).

Member: phosphogluconate dehydratase (EC 4.2.1.12). Genes: edd (RGE_34470, I0HUU9)
  6-phospho-D-gluconate = 2-dehydro-3-deoxy-6-phospho-D-gluconate + H2O [RHEA:17277]
